Toluene degradation - Shewanella putrefaciens CN-32
KEGG pathway spc00623
Organism: Shewanella putrefaciens CN-32 (Prokaryotes > Bacteria > other Gammaproteobacteria > Shewanella)
Projected from a reference pathway through KEGG orthologs, so not all of it need apply to this organism.
Class: Metabolism > Xenobiotics biodegradation and metabolism

Reactions
  3-Chloro-2-methyldienelactone => 3-Chloro-2-methylmaleylacetate. 3-Chloro-2-methyldienelactone + H2O <=> 3-Chloro-2-methylmaleylacetate (R09220, EC 3.1.1.45). Catalysed by carboxymethylenebutenolidase: Sputcn32_0903.
  2-Chloro-5-methyl-cis-dienelactone => 2-Chloro-5-methylmaleylacetate. 2-Chloro-5-methyl-cis-dienelactone + H2O <=> 2-Chloro-5-methylmaleylacetate (R09222, EC 3.1.1.45). Catalysed by carboxymethylenebutenolidase: Sputcn32_0903.
